# Photosynthesis > photorespiration > aminotransferase activities > serine-glyoxylate transaminase

Organism: Sorghum bicolor
Source: MapMan bin assignment (PLAZA 5.0)

Genes assigned to this bin (1):
- LOC8055196 (serine--glyoxylate aminotransferase)

Identifier: 1.3.3.2
Parent bin: Photosynthesis > photorespiration > aminotransferase activities
